# Glycolysis / Gluconeogenesis - Candidatus Doolittlea endobia
KEGG pathway den00010
Organism: Candidatus Doolittlea endobia (Prokaryotes > Bacteria > Enterobacteria > Doolittlea)
Derived from the reference map by orthology, which does not show that the pathway is active here.
Class: Metabolism > Carbohydrate metabolism

[Glycolysis (Embden-Meyerhof pathway), glucose => pyruvate (module M00001, complete in this genome)]
1) alpha-D-Glucose => alpha-D-Glucose 6-phosphate. ATP + alpha-D-Glucose <=> ADP + alpha-D-Glucose 6-phosphate (R01786, EC 2.7.1.2). Catalysed by glucokinase: glk (MHIR_DE00085).
2) alpha-D-Glucose 6-phosphate <=> D-Fructose 6-phosphate (R13199, EC 5.3.1.9). Catalysed by glucose-6-phosphate isomerase: pgi (MHIR_DE00549).
3) D-Fructose 6-phosphate => D-Fructose 1,6-bisphosphate. ATP + D-Fructose 6-phosphate <=> ADP + D-Fructose 1,6-bisphosphate (R00756, EC 2.7.1.11). Catalysed by 6-phosphofructokinase 1: pfkA (MHIR_DE00287).
4) D-Fructose 1,6-bisphosphate <=> Glycerone phosphate + D-Glyceraldehyde 3-phosphate (R01068, EC 4.1.2.13). Catalysed by fructose-bisphosphate aldolase, class II: fbaA (MHIR_DE00543).
5) Glycerone phosphate <=> D-Glyceraldehyde 3-phosphate. D-Glyceraldehyde 3-phosphate <=> Glycerone phosphate (R01015, EC 5.3.1.1). Catalysed by triosephosphate isomerase (TIM): tpiA (MHIR_DE00310).
6) D-Glyceraldehyde 3-phosphate <=> 3-Phospho-D-glyceroyl phosphate. D-Glyceraldehyde 3-phosphate + Orthophosphate + NAD+ <=> 3-Phospho-D-glyceroyl phosphate + NADH + H+ (R01061, EC 1.2.1.12). Catalysed by glyceraldehyde 3-phosphate dehydrogenase (phosphorylating): gapA_1 (MHIR_DE00407).
7) 3-Phospho-D-glyceroyl phosphate <=> 3-Phospho-D-glycerate. ATP + 3-Phospho-D-glycerate <=> ADP + 3-Phospho-D-glyceroyl phosphate (R01512, EC 2.7.2.3). Catalysed by phosphoglycerate kinase: pgk (MHIR_DE00544).
8) 3-Phospho-D-glycerate <=> 2-Phospho-D-glycerate. 2-Phospho-D-glycerate <=> 3-Phospho-D-glycerate (R01518, EC 5.4.2.11). Catalysed by 2,3-bisphosphoglycerate-dependent phosphoglycerate mutase: gpmA (MHIR_DE00560).
9) 2-Phospho-D-glycerate <=> Phosphoenolpyruvate. 2-Phospho-D-glycerate <=> Phosphoenolpyruvate + H2O (R00658, EC 4.2.1.11). Catalysed by enolase 1/2/3: eno (MHIR_DE00154).
10) Phosphoenolpyruvate => Pyruvate. ATP + Pyruvate <=> ADP + Phosphoenolpyruvate (R00200, EC 2.7.1.40). Catalysed by pyruvate kinase: pykA (MHIR_DE00337).

[Pyruvate oxidation, pyruvate => acetyl-CoA (module M00307, complete in this genome)]
1) Pyruvate + Thiamin diphosphate => 2-(alpha-Hydroxyethyl)thiamine diphosphate. Pyruvate + Thiamin diphosphate <=> 2-(alpha-Hydroxyethyl)thiamine diphosphate + CO2 (R00014, EC 1.2.4.1). Catalysed by pyruvate dehydrogenase E1 component: aceE (MHIR_DE00226).
2) 2-(alpha-Hydroxyethyl)thiamine diphosphate + Enzyme N6-(lipoyl)lysine <=> [Dihydrolipoyllysine-residue acetyltransferase] S-acetyldihydrolipoyllysine + Thiamin diphosphate (R03270, EC 1.2.4.1). Catalysed by pyruvate dehydrogenase E1 component: aceE.
3) [Dihydrolipoyllysine-residue acetyltransferase] S-acetyldihydrolipoyllysine <=> Acetyl-CoA + Enzyme N6-(dihydrolipoyl)lysine. Acetyl-CoA + Enzyme N6-(dihydrolipoyl)lysine <=> CoA + [Dihydrolipoyllysine-residue acetyltransferase] S-acetyldihydrolipoyllysine (R02569, EC 2.3.1.12). Catalysed by pyruvate dehydrogenase E2 component (dihydrolipoyllysine-residue acetyltransferase): aceF (MHIR_DE00225).
Alternative to steps 1-3: Pyruvate => Acetyl-CoA. Pyruvate + CoA + NAD+ <=> Acetyl-CoA + CO2 + NADH + H+ (R00209, EC 1.2.1.104). Catalysed by pyruvate dehydrogenase E1 component: aceE; dihydrolipoyl dehydrogenase: lpdA (MHIR_DE00224); pyruvate dehydrogenase E2 component (dihydrolipoyllysine-residue acetyltransferase): aceF.
4) Enzyme N6-(dihydrolipoyl)lysine <=> Enzyme N6-(lipoyl)lysine. Enzyme N6-(dihydrolipoyl)lysine + NAD+ <=> Enzyme N6-(lipoyl)lysine + NADH + H+ (R07618, EC 1.8.1.4). Catalysed by dihydrolipoyl dehydrogenase: lpdA.

[Further reactions]
beta-D-Glucose => beta-D-Glucose 6-phosphate. ATP + beta-D-Glucose <=> ADP + beta-D-Glucose 6-phosphate (R01600, EC 2.7.1.2). Catalysed by glucokinase: glk.
alpha-D-Glucose 6-phosphate <=> beta-D-Glucose 6-phosphate (R02739, EC 5.3.1.9). Catalysed by glucose-6-phosphate isomerase: pgi.
alpha-D-Glucose 6-phosphate <=> beta-D-Fructose 6-phosphate (R02740, EC 5.3.1.9). Catalysed by glucose-6-phosphate isomerase: pgi.

[Modules complete in this genome]
Glycolysis, core module involving three-carbon compounds (M00002)
Glycolysis (Embden-Meyerhof pathway), glucose => pyruvate (M00001)
Pyruvate oxidation, pyruvate => acetyl-CoA (M00307)
